# Pentose phosphate pathway - Microplitis demolitor
KEGG pathway mdl00030
Organism: Microplitis demolitor (Eukaryotes > Animals > Insects > Hymenoptera)
Projected from a reference pathway through KEGG orthologs, so not all of it need apply to this organism.
Class: Metabolism > Carbohydrate metabolism

## Pentose phosphate pathway (Pentose phosphate cycle) (module M00004, complete in this genome)
Step 1: beta-D-Glucose 6-phosphate => D-Glucono-1,5-lactone 6-phosphate. beta-D-Glucose 6-phosphate + NADP+ <=> D-Glucono-1,5-lactone 6-phosphate + NADPH + H+ (R02736, EC 1.1.1.363, 1.1.1.49). Catalysed by glucose-6-phosphate 1-dehydrogenase: Zw (103576601). Alternatively: beta-D-Glucose 6-phosphate + NAD+ <=> D-Glucono-1,5-lactone 6-phosphate + NADH + H+ (R10907, EC 1.1.1.363). Catalysed by glucose-6-phosphate 1-dehydrogenase: Zw.
Step 2: D-Glucono-1,5-lactone 6-phosphate => 6-Phospho-D-gluconate. D-Glucono-1,5-lactone 6-phosphate + H2O <=> 6-Phospho-D-gluconate (R02035, EC 3.1.1.31). Catalysed by 6-phosphogluconolactonase: Pgls (103577319).
Step 3: 6-Phospho-D-gluconate => D-Ribulose 5-phosphate. 6-Phospho-D-gluconate + NADP+ <=> D-Ribulose 5-phosphate + CO2 + NADPH + H+ (R01528, EC 1.1.1.44). Catalysed by 6-phosphogluconate dehydrogenase: Pgd (103571233). Alternatively: 6-Phospho-D-gluconate + NAD+ <=> D-Ribulose 5-phosphate + CO2 + NADH + H+ (R10221, EC 1.1.1.343). Catalysed by 6-phosphogluconate dehydrogenase: Pgd.
Step 4: D-Ribulose 5-phosphate <=> D-Xylulose 5-phosphate (R01529, EC 5.1.3.1). Catalysed by ribulose-phosphate 3-epimerase: Rpe (103580817).
Step 5: From the product of step 3: D-Ribulose 5-phosphate <=> D-Ribose 5-phosphate. D-Ribose 5-phosphate <=> D-Ribulose 5-phosphate (R01056, EC 5.3.1.6). Catalysed by ribose 5-phosphate isomerase A: Rpi (103574961).
Step 6: D-Ribose 5-phosphate + D-Xylulose 5-phosphate <=> Sedoheptulose 7-phosphate + D-Glyceraldehyde 3-phosphate. Sedoheptulose 7-phosphate + D-Glyceraldehyde 3-phosphate <=> D-Ribose 5-phosphate + D-Xylulose 5-phosphate (R01641, EC 2.2.1.1). Catalysed by transketolase: 103568577.
Step 7: Sedoheptulose 7-phosphate + D-Glyceraldehyde 3-phosphate <=> D-Erythrose 4-phosphate + D-Fructose 6-phosphate (R08575, EC 2.2.1.2). Catalysed by transaldolase: Taldo (103570495).
Step 8: D-Erythrose 4-phosphate + D-Xylulose 5-phosphate <=> D-Fructose 6-phosphate + D-Glyceraldehyde 3-phosphate. D-Fructose 6-phosphate + D-Glyceraldehyde 3-phosphate <=> D-Erythrose 4-phosphate + D-Xylulose 5-phosphate (R01067, EC 2.2.1.1). Catalysed by transketolase: 103568577.
Step 9: D-Fructose 6-phosphate <=> alpha-D-Glucose 6-phosphate. alpha-D-Glucose 6-phosphate <=> D-Fructose 6-phosphate (R13199, EC 5.3.1.9). Catalysed by glucose-6-phosphate isomerase: Pgi (103577130).
Step 10: alpha-D-Glucose 6-phosphate <=> beta-D-Glucose 6-phosphate (R02739, EC 5.3.1.9). Catalysed by glucose-6-phosphate isomerase: Pgi.

## Further reactions
* D-Fructose 6-phosphate => D-Fructose 1,6-bisphosphate. ATP + D-Fructose 6-phosphate <=> ADP + D-Fructose 1,6-bisphosphate (R00756, EC 2.7.1.11). Catalysed by 6-phosphofructokinase 1: Pfk (103568326).
* D-Fructose 1,6-bisphosphate <=> D-Glyceraldehyde 3-phosphate. D-Fructose 1,6-bisphosphate <=> Glycerone phosphate + D-Glyceraldehyde 3-phosphate (R01068, EC 4.1.2.13). Catalysed by fructose-bisphosphate aldolase, class I: Ald1 (103574643), 103574675.
* D-Ribose 5-phosphate <=> 5-Phospho-alpha-D-ribose 1-diphosphate. ATP + D-Ribose 5-phosphate <=> AMP + 5-Phospho-alpha-D-ribose 1-diphosphate (R01049, EC 2.7.6.1). Catalysed by ribose-phosphate pyrophosphokinase: Prps (103572767).
* D-Fructose 1,6-bisphosphate => D-Fructose 6-phosphate. D-Fructose 1,6-bisphosphate + H2O <=> D-Fructose 6-phosphate + Orthophosphate (R00762, EC 3.1.3.11). Catalysed by fructose-1,6-bisphosphatase I: fbp (103571595).
* alpha-D-Glucose 6-phosphate <=> beta-D-Fructose 6-phosphate (R02740, EC 5.3.1.9). Catalysed by glucose-6-phosphate isomerase: Pgi.
* D-Glycerate => 2-Phospho-D-glycerate. D-Glycerate + ATP <=> 2-Phospho-D-glycerate + ADP (R08572, EC 2.7.1.165). Catalysed by glycerate 2-kinase: 103573799.
* D-Glucose => D-Glucono-1,5-lactone. D-Glucose + Quinone <=> D-Glucono-1,5-lactone + Hydroquinone (R00305, EC 1.1.5.9). Catalysed by glucose 1-dehydrogenase (FAD, quinone): 103571767, 103574243, 106694216.
* D-Glucono-1,5-lactone => D-Gluconic acid. D-Glucono-1,5-lactone + H2O <=> D-Gluconic acid (R01519, EC 3.1.1.17). Catalysed by gluconolactonase: 103571184, 103571188, 103571189, 103571299.
* D-Ribose <=> D-Ribose 5-phosphate. ATP + D-Ribose <=> ADP + D-Ribose 5-phosphate (R01051, EC 2.7.1.15). Catalysed by ribokinase: 103573938.
* alpha-D-Ribose 1-phosphate <=> D-Ribose 5-phosphate (R01057, EC 5.4.2.2, 5.4.2.7). Catalysed by phosphoglucomutase: Pgm1 (103571805); phosphoglucomutase / phosphopentomutase: Pgm2a (103579869).
* Sedoheptulose => Sedoheptulose 7-phosphate. ATP + Sedoheptulose <=> ADP + Sedoheptulose 7-phosphate (R01844, EC 2.7.1.14). Catalysed by sedoheptulokinase: 103579704.
* 2-Deoxy-D-ribose 1-phosphate <=> 2-Deoxy-D-ribose 5-phosphate (R02749, EC 5.4.2.7). Catalysed by phosphoglucomutase / phosphopentomutase: Pgm2a.
* 2-Deoxy-D-ribose 5-phosphate <=> D-Glyceraldehyde 3-phosphate. 2-Deoxy-D-ribose 5-phosphate <=> D-Glyceraldehyde 3-phosphate + Acetaldehyde (R01066, EC 4.1.2.4). Catalysed by deoxyribose-phosphate aldolase: 103571979.
* Deoxyribose <=> 2-Deoxy-D-ribose 5-phosphate. 2-Deoxy-D-ribose 5-phosphate + ADP <=> Deoxyribose + ATP (R02750, EC 2.7.1.15). Catalysed by ribokinase: 103573938.

## Modules complete in this genome
* Pentose phosphate pathway (Pentose phosphate cycle) (M00004)
* PRPP biosynthesis, ribose-5P => PRPP (M00005)
* Pentose phosphate pathway, oxidative phase, glucose-6P => ribulose-5P (M00006)
* Pentose phosphate pathway, non-oxidative phase, fructose-6P => ribose-5P (M00007)
